amino acid metabolism > synthesis > aspartate family > lysine > diaminopimelate epimerase
Eucalyptus grandis, MapMan bin assignment (MapMan 3, Phytozome 201)

Identifier: 13.1.3.5.4
Parent bin: amino acid metabolism > synthesis > aspartate family > lysine

Genes assigned to this bin (1):
- LOC104426501 (diaminopimelate epimerase, chloroplastic)
